Organism: Quercus lobata
Source: MapMan bin assignment (PLAZA 5.0)

Genes assigned to this bin (1):
- LOC115977351 (RING-H2 finger protein ATL56-like)

MapMan bin: Nutrient uptake > metal homeostasis > iron > regulation > IRT1-ubiquitin ligase (IDF1)
Identifier: 25.4.2.1.3
Parent bin: Nutrient uptake > metal homeostasis > iron > regulation
